Organism: Lodderomyces metapsilosis. Proteins placed by automatic annotation (unreviewed entries).

Sub-pathway: L-glutamate from L-proline
Step 2 of 2: L-glutamate gamma-semialdehyde dehydrogenase (EC 1.2.1.88). Genes: I9W82_005349 (A0A8H8D921)
  L-glutamate 5-semialdehyde + NAD(+) + H2O = L-glutamate + NADH + 2 H(+) [RHEA:30235]

Pathway: L-proline degradation into L-glutamate (amino-acid degradation) in Lodderomyces metapsilosis.
